MapMan bin: Solute transport > carrier-mediated transport > MFS superfamily > molybdate anion transporter (MOT2)
Species: Marchantia polymorpha
Database: MapMan bin assignment (MapMan store resource 538)
Identifier: 24.2.2.15
Parent bin: Solute transport > carrier-mediated transport > MFS superfamily

Genes assigned to this bin (2):
- mapoly0037s0043
- mapoly0138s0039
